jasmonoyl-L-isoleucine inactivation

Organism: Zea mays M37W
Source: MaizeGDB_E2P2_M37W E2P2 pathway table (computationally predicted pathway/genome database)

Identifier: PWY-7859
Pathway class: Metabolite Inactivation
Linked pathways: (+)-7-epi-jasmonoyl-L-isoleucine -> jasmonoyl-amino acid conjugates biosynthesis I
Expected taxonomic range: Viridiplantae
Expected taxonomic range: Viridiplantae
References: PMID 27459369, 17995915, 21576464, 25210037, 24467969, 12637544

Summary (from the reference record of this pathway):
Jasmonates, including the conjugate jasmonoyl-L-isoleucine (JA-ILe), are an important class of compounds, related to jasmonic acid, found in many, if not all, plant species. These compounds may participate in a number of biological processes including resistance to herbivores and some pathogens, senescence, reproductive development, and protection against ozone [PMID 16807821, 17513307, 19025383]. The hormonal action of jasmonate is controlled by the precise balance between its biosynthesis and inactivation. One of the main inactivation pathways is the oxidation of jasmonoyl-L-isoleucine at the C-12 position. Three successive oxidation steps, catalyzed by cytochromes P450 CYP94B3 and CYP94C1, can convert the compound to (+)-7-epi-12-hydroxyjasmonoyl-L-isoleucine (12-OHJA), (+)-7-epi-12-oxojasmonoyl-L-isoleucine and (+)-7-epi-12-hydroxy-12-oxojasmonoyl-L-isoleucine [PMID 22215670, 26164240]. The biological role of 12-OHJA is ambiguous. It has been shown to induce tuber formation in potatoes. It appears not to effect root growth and germination in tomato [PMID 17995915], although it does prompt distinct sets of transcriptional changes in that plant [PMID 17995915]. 12OH-JA-Ile is less effective than JA-Ile in promoting COI1-JAZ interaction, although it still maintains some activity as a receptor ligand [PMID 21576464]. 12COOH-JA-Ile, on the other hand, is completely inactive in promoting COI1-JAZ interaction [PMID 25210037]. A branching point exists at the level of (+)-7-epi-12-hydroxyjasmonoyl-L-isoleucine due to the action of hydrolases encoded by the ILL4 and ILL6 genes, which liberate the isoleucyl group, generating cis-tuberonic acid, which so far appears to be inactive. cis-tuberonic acid is known to be sulfated into a 12-hydroxyjasmonate sulfate (12-OHJA) [PMID 17995915] and glucosylated into cis-tuberonic acid glucoside [PMID 24467969]. No biological activity has been attributed to the sulfated 12-OHJA derivative. Unlike methyl JA, a 12-hydroxyjasmonate sulfate does not inhibit germination or root elongation in tomato seedlings [PMID 17995915]. Its fate is also not clear, but it is not likely to be a hydrolyzable storage form of hydroxyjasmonate because the Arabidopsis genome is not predicted to encode sulfatases [PMID 12637544].

Steps:
1. (+)-7-epi-jasmonoyl-L-isoleucine + NADPH + dioxygen + H+ => (+)-7-epi-12-hydroxyjasmonoyl-L-isoleucine + NADP+ + H2O (EC 1.14.13; RXN-12421)
   enzyme: enzyme, encoded by Zm00032ab009700, Zm00032ab094050, Zm00032ab144880, Zm00032ab174880, Zm00032ab299180, Zm00032ab391380
2. (+)-7-epi-12-hydroxyjasmonoyl-L-isoleucine + a reduced [NADPH-hemoprotein reductase] + dioxygen => (+)-7-epi-12-oxojasmonoyl-L-isoleucine + an oxidized [NADPH-hemoprotein reductase] + 2 H2O (RXN-18479)
   no enzyme is linked to this step in the database
3. (+)-7-epi-12-oxojasmonoyl-L-isoleucine + a reduced [NADPH-hemoprotein reductase] + dioxygen => (+)-7-epi-12-hydroxy-12-oxojasmonoyl-L-isoleucine + H2O + an oxidized [NADPH-hemoprotein reductase] + H+ (RXN-18480)
   no enzyme is linked to this step in the database
4. (+)-7-epi-12-hydroxyjasmonoyl-L-isoleucine + H2O => cis-tuberonic acid + L-isoleucine (EC 3.5.1.127; RXN-18481)
   enzyme: jasmonoyl-L-amino acid hydrolase, encoded by Zm00032ab079760, Zm00032ab159710, Zm00032ab164600, Zm00032ab233410, Zm00032ab243470, Zm00032ab377410
   follows step 1
5. UDP-α-D-glucose + cis-tuberonic acid => cis-tuberonic acid glucoside + UDP + H+ (EC 2.4.1.-; RXN-18482)
   no enzyme is linked to this step in the database
6. tuberonic acid + 3'-phosphoadenylyl-sulfate => adenosine 3',5'-bisphosphate + a 12-hydroxyjasmonate sulfate + H+ (EC 2.8.2; RXN-10451)
   enzyme: enzyme, encoded by Zm00032ab193680
   follows step 4

Genes (13): Zm00032ab009700, Zm00032ab094050, Zm00032ab144880, Zm00032ab174880, Zm00032ab299180, Zm00032ab391380, Zm00032ab079760, Zm00032ab159710, Zm00032ab164600, Zm00032ab233410, Zm00032ab243470, Zm00032ab377410, Zm00032ab193680
